A KEGG organism pathway
Organism: Hydrogenophaga pseudoflava (Prokaryotes > Bacteria > Betaproteobacteria > Hydrogenophaga)
Projected from a reference pathway through KEGG orthologs, so not all of it need apply to this organism.

## Reactions
* Propanoyl-CoA <=> Propenoyl-CoA. Electron-transferring flavoprotein + Propanoyl-CoA <=> Reduced electron-transferring flavoprotein + Propenoyl-CoA (R04432, EC 1.3.8.1). Catalysed by butyryl-CoA dehydrogenase: acdA8 (HPF_21120).
* Propenoyl-CoA <=> 3-Hydroxypropionyl-CoA. 3-Hydroxypropionyl-CoA <=> Propenoyl-CoA + H2O (R03045, EC 4.2.1.17). Catalysed by enoyl-CoA hydratase: echA2 (HPF_04285), echA3 (HPF_08100); 3-hydroxyacyl-CoA dehydrogenase / enoyl-CoA hydratase / 3-hydroxybutyryl-CoA epimerase: fadJ1 (HPF_10750), fadJ2 (HPF_12720).
* 3-Oxopropanoate => Acetyl-CoA. 3-Oxopropanoate + CoA + NAD+ <=> Acetyl-CoA + CO2 + NADH + H+ (R00705, EC 1.2.1.18, 1.2.1.27). Catalysed by malonate-semialdehyde dehydrogenase (acetylating) / methylmalonate-semialdehyde dehydrogenase: mmsA (HPF_09110).
* 3-Oxopropanoate => Acetyl-CoA. 3-Oxopropanoate + CoA + NADP+ <=> Acetyl-CoA + CO2 + NADPH + H+ (R00706, EC 1.2.1.18). Catalysed by malonate-semialdehyde dehydrogenase (acetylating) / methylmalonate-semialdehyde dehydrogenase: mmsA.
* 3-Oxopropanoate <=> beta-Alanine. L-Alanine + 3-Oxopropanoate <=> Pyruvate + beta-Alanine (R00907, EC 2.6.1.18). Catalysed by beta-alanine--pyruvate transaminase: HPF_02695.
* beta-Alanine <=> 3-Oxopropanoate. beta-Alanine + 2-Oxoglutarate <=> 3-Oxopropanoate + L-Glutamate (R00908, EC 2.6.1.19). Catalysed by 4-aminobutyrate aminotransferase / (S)-3-amino-2-methylpropionate transaminase / 5-aminovalerate transaminase: davT (HPF_16390).
* beta-Alanine => Pantothenate. ATP + (R)-Pantoate + beta-Alanine <=> AMP + Diphosphate + Pantothenate (R02473, EC 6.3.2.1). Catalysed by pantoate--beta-alanine ligase: panC (HPF_04990).
* L-Aspartate => beta-Alanine. L-Aspartate <=> beta-Alanine + CO2 (R00489, EC 4.1.1.11). Catalysed by aspartate 1-decarboxylase: panD1 (HPF_05615), panD2 (HPF_12630).
* Malonyl-CoA => Acetyl-CoA. Malonyl-CoA <=> Acetyl-CoA + CO2 (R00233, EC 4.1.1.9). Catalysed by malonyl-CoA decarboxylase: HPF_14985.
* 3-Ureidopropionate <=> beta-Alanine. 3-Ureidopropionate + H2O <=> beta-Alanine + CO2 + Ammonia (R00905, EC 3.5.1.6). Catalysed by beta-ureidopropionase / N-carbamoyl-L-amino-acid hydrolase: amaB (HPF_05305).
* 3-Aminopropanal => beta-Alanine. 3-Aminopropanal + NAD+ + H2O <=> beta-Alanine + NADH + H+ (R00904, EC 1.2.1.3). Catalysed by aldehyde dehydrogenase (NAD+): alkH (HPF_13170).
* 4-Aminobutyraldehyde => 4-Aminobutanoate. 4-Aminobutyraldehyde + NAD+ + H2O <=> 4-Aminobutanoate + NADH + H+ (R02549, EC 1.2.1.3). Catalysed by aldehyde dehydrogenase (NAD+): alkH.

This pathway is beta-Alanine metabolism - Hydrogenophaga pseudoflava.
KEGG pathway hpse00410
Class: Metabolism > Metabolism of other amino acids
